Valine, leucine and isoleucine degradation - Companilactobacillus ginsenosidimutans
KEGG pathway lgn00280
Organism: Companilactobacillus ginsenosidimutans (Prokaryotes > Bacteria > Bacilli > Companilactobacillus)
Genes are placed on KEGG's reference pathway by orthology. The organism may not use every step.
Class: Metabolism > Amino acid metabolism

Reactions:
* L-Leucine <=> 4-Methyl-2-oxopentanoate. L-Leucine + 2-Oxoglutarate <=> 4-Methyl-2-oxopentanoate + L-Glutamate (R01090, EC 2.6.1.42). Catalysed by branched-chain amino acid aminotransferase: ABM34_10640.
* Enzyme N6-(dihydrolipoyl)lysine => Enzyme N6-(lipoyl)lysine. Enzyme N6-(dihydrolipoyl)lysine + NAD+ <=> Enzyme N6-(lipoyl)lysine + NADH + H+ (R07618, EC 1.8.1.4). Catalysed by dihydrolipoyl dehydrogenase: ABM34_01980.
* (2S,3S)-3-Hydroxy-2-methylbutanoyl-CoA <=> 2-Methylacetoacetyl-CoA. (2S,3S)-3-Hydroxy-2-methylbutanoyl-CoA + NAD+ <=> 2-Methylacetoacetyl-CoA + NADH + H+ (R04203, EC 1.1.1.35). Catalysed by 3-hydroxyacyl-CoA dehydrogenase: ABM34_00430.
* Acetyl-CoA <=> Acetoacetyl-CoA. 2 Acetyl-CoA <=> CoA + Acetoacetyl-CoA (R00238, EC 2.3.1.9). Catalysed by acetyl-CoA C-acetyltransferase: ABM34_11670.
* Acetyl-CoA + Acetoacetyl-CoA => (S)-3-Hydroxy-3-methylglutaryl-CoA. (S)-3-Hydroxy-3-methylglutaryl-CoA + CoA <=> Acetyl-CoA + H2O + Acetoacetyl-CoA (R01978, EC 2.3.3.10). Catalysed by hydroxymethylglutaryl-CoA synthase: ABM34_11680.
* (S)-3-Hydroxyisobutyrate <=> (S)-Methylmalonate semialdehyde. (S)-3-Hydroxyisobutyrate + NAD+ <=> (S)-Methylmalonate semialdehyde + NADH + H+ (R05066, EC 1.1.1.31). Catalysed by 3-hydroxyisobutyrate dehydrogenase: ABM34_11200.
* L-Valine <=> 3-Methyl-2-oxobutanoic acid. L-Valine + 2-Oxoglutarate <=> 3-Methyl-2-oxobutanoic acid + L-Glutamate (R01214, EC 2.6.1.42). Catalysed by branched-chain amino acid aminotransferase: ABM34_10640.
* L-Isoleucine <=> (S)-3-Methyl-2-oxopentanoic acid. L-Isoleucine + 2-Oxoglutarate <=> (S)-3-Methyl-2-oxopentanoic acid + L-Glutamate (R02199, EC 2.6.1.42). Catalysed by branched-chain amino acid aminotransferase: ABM34_10640.
